Pathway: Starch and sucrose metabolism - Actinoalloteichus sp. GBA129-24
KEGG pathway acti00500
Organism: Actinoalloteichus sp. GBA129-24 (Prokaryotes > Bacteria > Actinomycetota > Actinoalloteichus)
Projected from a reference pathway through KEGG orthologs, so not all of it need apply to this organism.
Class: Metabolism > Carbohydrate metabolism

Glycogen biosynthesis, glucose-1P => glycogen/starch (module M00854, complete in this genome):
1) D-Glucose 1-phosphate => UDP-glucose. UTP + D-Glucose 1-phosphate <=> Diphosphate + UDP-glucose (R00289, EC 2.7.7.9). Catalysed by UTP--glucose-1-phosphate uridylyltransferase: UA75_02125, UA75_03365.
2) UDP-glucose => Amylose. UDP-glucose + Amylose <=> UDP + Amylose (R00292, EC 2.4.1.11). Catalysed by glycogen synthase: UA75_06385.
3) From the substrate of step 1: D-Glucose 1-phosphate => ADP-glucose. ATP + D-Glucose 1-phosphate <=> Diphosphate + ADP-glucose (R00948, EC 2.7.7.27). Catalysed by glucose-1-phosphate adenylyltransferase: UA75_04685.
4) ADP-glucose => Amylose. Reaction R02421. No gene is listed for this step.
5) Amylose <=> Starch (R02110, EC 2.4.1.18). Catalysed by 1,4-alpha-glucan branching enzyme: UA75_07250, UA75_07480; 1,4-alpha-glucan branching enzyme: UA75_06395.

Trehalose biosynthesis, D-glucose-1P => trehalose (module M00565, partly present):
1) D-Glucose 1-phosphate => ADP-glucose. Reaction R00948 (UA75_04685), as in step 3 of module M00854.
2) ADP-glucose => Amylose. Reaction R02421. No gene is listed for this step.
3) Amylose => Starch. Reaction R02110 (UA75_07250, UA75_07480, UA75_06395), as in step 5 of module M00854.
4) Starch => Maltodextrin. Starch + n H2O <=> (n+1) Maltodextrin (R11261, EC 3.2.1.68). Catalysed by isoamylase: UA75_06325, UA75_07580, UA75_21715.
5) Maltodextrin <=> 1-alpha-D-[(1->4)-alpha-D-Glucosyl](n-1)-alpha-D-glucopyranoside (R01824, EC 5.4.99.15). Catalysed by (1->4)-alpha-D-glucan 1-alpha-D-glucosylmutase: UA75_21720.
6) 1-alpha-D-[(1->4)-alpha-D-Glucosyl](n-1)-alpha-D-glucopyranoside => alpha,alpha-Trehalose. 1-alpha-D-[(1->4)-alpha-D-Glucosyl](n-1)-alpha-D-glucopyranoside + H2O <=> alpha,alpha-Trehalose + Maltodextrin (R11256, EC 3.2.1.141). Catalysed by maltooligosyltrehalose trehalohydrolase: UA75_21730.

Further reactions:
- Starch => D-Glucose 1-phosphate. Starch + Orthophosphate <=> Amylose + D-Glucose 1-phosphate (R02111, EC 2.4.1.1). Catalysed by glycogen phosphorylase: UA75_06275; 4-alpha-glucanotransferase: UA75_06705.
- D-Glucose 1-phosphate => CDP-glucose. CTP + D-Glucose 1-phosphate <=> Diphosphate + CDP-glucose (R00956, EC 2.7.7.33). Catalysed by glucose-1-phosphate cytidylyltransferase: UA75_29360.
- D-Glucose => D-Glucose 6-phosphate. ATP + D-Glucose <=> ADP + D-Glucose 6-phosphate (R00299, EC 2.7.1.2). Catalysed by glucokinase: UA75_08870, UA75_25420, UA75_30015.
- D-Glucose + ADP-glucose => alpha,alpha-Trehalose. ADP-glucose + D-Glucose <=> alpha,alpha-Trehalose + ADP (R08946, EC 2.4.1.245). Catalysed by trehalose synthase: UA75_21495.
- D-Glucose + UDP-glucose => alpha,alpha-Trehalose. UDP-glucose + D-Glucose <=> alpha,alpha-Trehalose + UDP (R11306, EC 2.4.1.245). Catalysed by trehalose synthase: UA75_21495.
- D-Glucose 6-phosphate <=> D-Fructose 6-phosphate (R00771, EC 5.3.1.9). Catalysed by glucose-6-phosphate isomerase: UA75_12490.
- UDP-glucose + D-Glucose 6-phosphate => alpha,alpha'-Trehalose 6-phosphate. UDP-glucose + alpha-D-Glucose 6-phosphate <=> UDP + alpha,alpha'-Trehalose 6-phosphate (R02737, EC 2.4.1.15). Catalysed by trehalose 6-phosphate synthase: UA75_01810.
- alpha,alpha-Trehalose => alpha,alpha'-Trehalose 6-phosphate. alpha,alpha-Trehalose + Protein N(pi)-phospho-L-histidine <=> alpha,alpha'-Trehalose 6-phosphate + Protein histidine (R02780, EC 2.7.1.201). Catalysed by sugar PTS system EIIA component: UA75_12195.
- D-Glucose 1-phosphate + ADP-glucose => alpha-Maltose 1-phosphate. ADP-glucose + D-Glucose 1-phosphate <=> ADP + alpha-Maltose 1-phosphate (R11530, EC 2.4.1.342). Catalysed by alpha-maltose-1-phosphate synthase: UA75_04680.
- alpha-Maltose 1-phosphate => Amylose. alpha-Maltose 1-phosphate + Amylose(n) <=> Orthophosphate + Amylose(n+2) (R09994, EC 2.4.99.16). Catalysed by starch synthase (maltosyl-transferring): UA75_07255, UA75_07495.
- Cellulose => Cellobiose. Cellulose + H2O <=> Cellulose + Cellobiose (R02886, EC 3.2.1.91). Catalysed by cellulose 1,4-beta-cellobiosidase: UA75_06610.
- Cellobiose => D-Glucose. Cellobiose + H2O <=> 2 D-Glucose (R00306, EC 3.2.1.21). Catalysed by beta-glucosidase: UA75_07315; beta-glucosidase: UA75_06755, UA75_11895, UA75_21550, UA75_24100.
- Cellulose => Cellodextrin. Cellulose + H2O <=> Cellulose + Cellodextrin (R11307, EC 3.2.1.4). Catalysed by endoglucanase: UA75_07305, UA75_12240, UA75_29305.
- Cellodextrin => Cellobiose + D-Glucose. Cellodextrin + (n-2) H2O <=> (n-2) D-Glucose + Cellobiose (R02887, EC 3.2.1.21). Catalysed by beta-glucosidase: UA75_07315; beta-glucosidase: UA75_06755, UA75_11895, UA75_21550, UA75_24100.
- Cellodextrin <=> Cellobiose (R11308, EC 3.2.1.4, 3.2.1.91). Catalysed by endoglucanase: UA75_07305, UA75_12240, UA75_29305; cellulose 1,4-beta-cellobiosidase: UA75_06610.
- Starch <=> Dextrin + Maltose (R02112, EC 3.2.1.1). Catalysed by alpha-amylase: UA75_18620; maltose alpha-D-glucosyltransferase / alpha-amylase: UA75_07490.
- Maltose => D-Glucose. Maltose + H2O <=> 2 D-Glucose (R00028, EC 3.2.1.20). Catalysed by alpha-glucosidase: UA75_07865, UA75_18570.
- Maltose <=> alpha,alpha-Trehalose (R01557, EC 5.4.99.16). Catalysed by maltose alpha-D-glucosyltransferase / alpha-amylase: UA75_07490.
- Maltose => Maltose 6'-phosphate. Protein N(pi)-phospho-L-histidine + Maltose <=> Protein histidine + Maltose 6'-phosphate (R04111, EC 2.7.1.208). Catalysed by sugar PTS system EIIA component: UA75_12195.
- Maltose => D-Glucose + Amylose. Amylose + n D-Glucose <=> n Maltose (R05196, EC 2.4.1.25). Catalysed by 4-alpha-glucanotransferase: UA75_06705.
- Maltose => alpha-Maltose 1-phosphate. ATP + Maltose <=> ADP + alpha-Maltose 1-phosphate (R09945, EC 2.7.1.175). Catalysed by maltokinase: UA75_07485.
- Maltodextrin => Maltose. Maltodextrin + H2O <=> Maltose (R11262, EC 3.2.1.1). Catalysed by alpha-amylase: UA75_18620; maltose alpha-D-glucosyltransferase / alpha-amylase: UA75_07490.
- Sucrose => D-Glucose + D-Fructose. Sucrose + H2O <=> D-Fructose + D-Glucose (R00801, EC 3.2.1.20). Catalysed by alpha-glucosidase: UA75_07865, UA75_18570.
- D-Fructose => D-Fructose 6-phosphate. ATP + D-Fructose <=> ADP + D-Fructose 6-phosphate (R00760, EC 2.7.1.4). Catalysed by fructokinase: UA75_28765.
- beta-D-Glucoside => D-Glucose. beta-D-Glucoside + H2O <=> D-Glucose + ROH (R03527, EC 3.2.1.21). Catalysed by beta-glucosidase: UA75_07315; beta-glucosidase: UA75_06755, UA75_11895, UA75_21550, UA75_24100.

Compounds on the reference map, across all species:
UDP-glucose; D-Glucose; D-Fructose 6-phosphate; Sucrose; D-Glucose 6-phosphate; D-Fructose; D-Glucose 1-phosphate; Cellobiose; Maltose; Isomaltose; Starch; Dextran; GDP-glucose; ADP-glucose; CDP-glucose; beta-D-Glucose 1-phosphate; alpha,alpha'-Trehalose 6-phosphate; Amylose; Dextrin; Cellulose; beta-D-Glucoside; 1,3-beta-D-Glucan; Cyclomaltodextrin; alpha,alpha-Trehalose; alpha-D-Glucose 1,6-bisphosphate; Levanbiose; Cellodextrin; Maltodextrin; Sucrose 6'-phosphate; Maltose 6'-phosphate; (2,1-beta-D-Fructosyl)n; 6-Phospho-beta-D-glucosyl-(1,4)-D-glucose; 3-Ketosucrose; Levan; 1-alpha-D-[(1->4)-alpha-D-Glucosyl](n-1)-alpha-D-glucopyranoside; Sucrose 6-phosphate; alpha-Maltose 1-phosphate

Modules complete in this genome:
- Glycogen biosynthesis, glucose-1P => glycogen/starch (M00854)

Related pathways:
- Glycolysis / Gluconeogenesis; Amino sugar and nucleotide sugar metabolism
